Organism: Legionella pneumophila subsp. pneumophila (strain Philadelphia 1 / ATCC 33152 / DSM 7513)

Sub-pathway: L-arginine from L-ornithine and carbamoyl phosphate
Step 2 of 3: Argininosuccinate synthase, gene argG (lpg0494), UniProt Q5ZY78, EC 6.3.4.5
  L-citrulline + L-aspartate + ATP = 2-(N(omega)-L-arginino)succinate + AMP + diphosphate + H(+) [RHEA:10932]
  Location: Cytoplasm
  Evidence for the pathway: by sequence model
Step 3 of 3: Argininosuccinate lyase, gene argH (lpg0495), UniProt Q5ZY77, EC 4.3.2.1
  2-(N(omega)-L-arginino)succinate = fumarate + L-arginine [RHEA:24020]
  Location: Cytoplasm
  Evidence for the pathway: by sequence model

Pathway: L-arginine biosynthesis (amino-acid biosynthesis) in Legionella pneumophila subsp. pneumophila (strain Philadelphia 1 / ATCC 33152 / DSM 7513).
